Organism: Homo sapiens
Evidence: text mining, prediction, high-throughput screens or automatic expansion of pathway diagrams; not curated as such by hand

Text-mined or predicted regulation:
- Transcription factors without a cited paper, each regulates transcription of [this gene product]: CTCF, EGR1, MITF [PAZAR, DoRothEA confidence D]

Intercellular roles and location: cell surface, ecm, extracellular, plasma membrane, secreted

Target: IGLV1-47
Identifier: P01700
Protein name: Immunoglobulin lambda variable 1-47